A KEGG organism pathway
Organism: Acinetobacter pittii (Prokaryotes > Bacteria > other Gammaproteobacteria > Acinetobacter)
Projected from a reference pathway through KEGG orthologs, so not all of it need apply to this organism.

[Reaction sequence 1 (genes listed for only part of it)]
(1) Phenylacetic acid => Phenylacetyl-CoA. ATP + Phenylacetic acid + CoA <=> AMP + Diphosphate + Phenylacetyl-CoA (R02539, EC 6.2.1.30). Catalysed by phenylacetate-CoA ligase: paaK (BDGL_000692).
(2) Phenylacetyl-CoA => 2-(1,2-Epoxy-1,2-dihydrophenyl)acetyl-CoA. Phenylacetyl-CoA + Oxygen + NADPH + H+ <=> 2-(1,2-Epoxy-1,2-dihydrophenyl)acetyl-CoA + H2O + NADP+ (R09838, EC 1.14.13.149). Catalysed by ring-1,2-phenylacetyl-CoA epoxidase subunit PaaA: paaA (BDGL_000682); ring-1,2-phenylacetyl-CoA epoxidase subunit PaaB: paaB (BDGL_000683); ring-1,2-phenylacetyl-CoA epoxidase subunit PaaC: paaC (BDGL_000684); ring-1,2-phenylacetyl-CoA epoxidase subunit PaaD: paaD (BDGL_000685); ring-1,2-phenylacetyl-CoA epoxidase subunit PaaE: paaE (BDGL_000686).
(3) 2-(1,2-Epoxy-1,2-dihydrophenyl)acetyl-CoA <=> 2-Oxepin-2(3H)-ylideneacetyl-CoA (R09837, EC 5.3.3.18). Catalysed by 2-(1,2-epoxy-1,2-dihydrophenyl)acetyl-CoA isomerase: paaG (BDGL_000689).
(4) 2-Oxepin-2(3H)-ylideneacetyl-CoA => 3-Oxo-5,6-dehydrosuberyl-CoA semialdehyde. 2-Oxepin-2(3H)-ylideneacetyl-CoA + H2O <=> 3-Oxo-5,6-dehydrosuberyl-CoA semialdehyde (R09836, EC 3.3.2.12). Catalysed by oxepin-CoA hydrolase / 3-oxo-5,6-dehydrosuberyl-CoA semialdehyde dehydrogenase: paaN (BDGL_000681).
(5) 3-Oxo-5,6-dehydrosuberyl-CoA semialdehyde => 3-Oxo-5,6-dehydrosuberyl-CoA. 3-Oxo-5,6-dehydrosuberyl-CoA semialdehyde + NADP+ + H2O <=> 3-Oxo-5,6-dehydrosuberyl-CoA + NADPH + H+ (R09820, EC 1.2.1.91). Catalysed by oxepin-CoA hydrolase / 3-oxo-5,6-dehydrosuberyl-CoA semialdehyde dehydrogenase: paaN.
(6) 3-Oxo-5,6-dehydrosuberyl-CoA => 5-Carboxy-2-pentenoyl-CoA. 3-Oxo-5,6-dehydrosuberyl-CoA + CoA <=> 5-Carboxy-2-pentenoyl-CoA + Acetyl-CoA (R09839, EC 2.3.1.223). Catalysed by 2-(1,2-epoxy-1,2-dihydrophenyl)acetyl-CoA isomerase: paaG.
(7) 5-Carboxy-2-pentenoyl-CoA => (3S)-3-Hydroxyadipyl-CoA. 5-Carboxy-2-pentenoyl-CoA + H2O <=> (3S)-3-Hydroxyadipyl-CoA (R06942, EC 4.2.1.17). Catalysed by enoyl-CoA hydratase: paaF (BDGL_000688), fadB1 (BDGL_003033), dcaE (BDGL_000735).
(8) (3S)-3-Hydroxyadipyl-CoA => 3-Oxoadipyl-CoA. (3S)-3-Hydroxyadipyl-CoA + NAD+ <=> 3-Oxoadipyl-CoA + NADH + H+ (R06941, EC 1.1.1.157). Catalysed by 3-hydroxybutyryl-CoA dehydrogenase: paaH (BDGL_000690), dcaH (BDGL_000733).
(9) 3-Oxoadipyl-CoA => Succinyl-CoA. Reaction R00829. No gene is listed for this step.

[Further reactions]
- trans-Cinnamate => cis-3-(3-Carboxyethenyl)-3,5-cyclohexadiene-1,2-diol. trans-Cinnamate + Oxygen + NADH + H+ <=> cis-3-(3-Carboxyethenyl)-3,5-cyclohexadiene-1,2-diol + NAD+ (R06783, EC 1.14.12.19). Catalysed by 3-phenylpropionate/trans-cinnamate dioxygenase ferredoxin reductase component: thcD (BDGL_000228); 3-phenylpropionate/trans-cinnamate dioxygenase ferredoxin component: BDGL_001694.
- Phenylpropanoate => cis-3-(Carboxy-ethyl)-3,5-cyclo-hexadiene-1,2-diol. Phenylpropanoate + Oxygen + NADH + H+ <=> cis-3-(Carboxy-ethyl)-3,5-cyclo-hexadiene-1,2-diol + NAD+ (R06782, EC 1.14.12.19). Catalysed by 3-phenylpropionate/trans-cinnamate dioxygenase ferredoxin reductase component: thcD; 3-phenylpropionate/trans-cinnamate dioxygenase ferredoxin component: BDGL_001694.
- Phenylacetyl-CoA => Phenylacetic acid. Phenylacetyl-CoA + H2O <=> Phenylacetic acid + CoA (R09840, EC 3.1.2.-). Catalysed by acyl-CoA thioesterase: paaI (BDGL_000695).
- Phenylpyruvate <=> L-Phenylalanine. L-Phenylalanine + 2-Oxoglutarate <=> Phenylpyruvate + L-Glutamate (R00694, EC 2.6.1.1, 2.6.1.57, 2.6.1.9). Catalysed by aspartate aminotransferase: aspC (BDGL_001978); histidinol-phosphate aminotransferase: hisC (BDGL_003537); aromatic-amino-acid transaminase: tyrB (BDGL_002995).
- D-Phenylalanine => Phenylpyruvate. D-Phenylalanine + H2O + Quinone <=> Phenylpyruvate + Ammonia + Hydroquinone (R01374, EC 1.4.5.1). Catalysed by D-amino-acid dehydrogenase: dadA (BDGL_003022), dadA3 (BDGL_001469).
- Phenylpyruvate => 2-Hydroxyphenylacetate. Phenylpyruvate + Oxygen <=> 2-Hydroxyphenylacetate + CO2 (R01372, EC 1.13.11.27). Catalysed by 4-hydroxyphenylpyruvate dioxygenase: hpd (BDGL_002886).
- Phenylacetaldehyde <=> Phenylacetic acid. Phenylacetaldehyde + NAD+ + H2O <=> Phenylacetic acid + NADH + H+ (R02536, EC 1.2.1.39). Catalysed by phenylacetaldehyde dehydrogenase: pad (BDGL_001331).
- 2-Phenylacetamide => Phenylacetic acid. 2-Phenylacetamide + H2O <=> Phenylacetic acid + Ammonia (R02540, EC 3.5.1.4). Catalysed by amidase: gatA (BDGL_001344).
- L-Phenylalanine => 2-Phenylacetamide. L-Phenylalanine + Oxygen <=> 2-Phenylacetamide + CO2 (R00698, EC 1.11.1.21). Catalysed by catalase-peroxidase: katG (BDGL_003319).
- Phenethylamine <=> Phenylacetaldehyde. Phenethylamine + Oxygen + H2O <=> Phenylacetaldehyde + Ammonia + Hydrogen peroxide (R02613, EC 1.4.3.21). Catalysed by primary-amine oxidase: tynA (BDGL_001334).
- Phenylethyl alcohol <=> Phenylacetaldehyde. Phenylethyl alcohol + NAD+ <=> Phenylacetaldehyde + NADH + H+ (R02611, EC 1.1.1.90). Catalysed by aryl-alcohol dehydrogenase: areB (BDGL_001313).

[Compounds on the reference map, across all species]
Pyruvate; Acetyl-CoA; Succinate; L-Phenylalanine; L-Tyrosine; Acetaldehyde; Succinyl-CoA; Fumarate; Phenylpyruvate; trans-Cinnamate; Benzoyl-CoA; Phenylacetyl-CoA; 2-Hydroxy-2,4-pentadienoate; Phenylacetaldehyde; 4-Hydroxyphenylacetate; 3-(2-Hydroxyphenyl)propanoate; trans-2-Hydroxycinnamate; alpha-Oxo-benzeneacetic acid; 3-Oxoadipyl-CoA; D-Phenylalanine; 2-Phenylacetamide; 2-Hydroxy-3-phenylpropenoate; N-Acetyl-L-phenylalanine; 4-Hydroxy-2-oxopentanoate; 3-(2,3-Dihydroxyphenyl)propanoate; Phenylacetylglutamine; 2-Hydroxy-6-oxonona-2,4-diene-1,9-dioate; Phenethylamine; 3-Hydroxyphenylacetate; Phenylacetylglycine; Phenyllactate; Phenylpropanoate; 2-Hydroxyphenylacetate; Phenylethyl alcohol; 2,6-Dihydroxyphenylacetate; Phenylacetic acid; 3-(3-Hydroxyphenyl)propanoic acid; cis-3-(Carboxy-ethyl)-3,5-cyclo-hexadiene-1,2-diol; trans-3-Hydroxycinnamate; cis-3-(3-Carboxyethenyl)-3,5-cyclohexadiene-1,2-diol; trans-2,3-Dihydroxycinnamate; 2-Hydroxy-6-ketononatrienedioate; 5-Carboxy-2-pentenoyl-CoA; (3S)-3-Hydroxyadipyl-CoA; Phenylglyoxylyl-CoA; 3-Oxo-5,6-dehydrosuberyl-CoA; 3-Oxo-5,6-dehydrosuberyl-CoA semialdehyde; 2-Oxepin-2(3H)-ylideneacetyl-CoA; 2-(1,2-Epoxy-1,2-dihydrophenyl)acetyl-CoA

This pathway is Phenylalanine metabolism - Acinetobacter pittii.
KEGG pathway acc00360
Class: Metabolism > Amino acid metabolism

[Related pathways]
- Glycolysis / Gluconeogenesis; Citrate cycle (TCA cycle); Tyrosine metabolism; Benzoate degradation; Phenylalanine, tyrosine and tryptophan biosynthesis; Styrene degradation
